Flavonoid biosynthesis

Organism: Oryza longistaminata
Source: Plant Reactome R-OLO-1119531; GO: flavonoid biosynthetic process (GO:0009813)

Inferred computationally, by protein orthology, from the curated rice pathway; names of forms and residue numbers follow that pathway's proteins.

Parent pathway: Secondary metabolism

Steps, following the curated links (steps without a link are placed after those that make their inputs):

Step 1. Naringenin-chalcone synthase
Equation: 4-coumaroyl-CoA + coumaroyl-CoA + 3 Mal-CoA => apigenin + 3 CO2 + 4 CoA-SH
Takes place in: cytosol
Catalyst: KN539120.1_FG007, naringenin-chalcone synthase activity (EC 2.3.1.74)
Where:
  Mal-CoA = malonyl-CoA(5-)
  CoA-SH = coenzyme A(4-)
Leads to: step 2

Step 2. Chalcone isomerase
Equation: apigenin => naringenin
Takes place in: cytosol
Catalyst: AMDW01038330.1_FG001, chalcone isomerase activity (EC 5.5.1.6)
Where:
  naringenin = (S)-naringenin
Leads to: step 3

Step 3. Naringenin 3-dioxygenase
Equation: naringenin + O2 + 2OG => CO2 + SUCCA + dihydrokaempferol
Takes place in: cytosol
Catalyst: KN538740.1_FG014, flavanone 3-dioxygenase activity (EC 1.14.11.9)
Where:
  2OG = 2-oxoglutarate(2-)
  SUCCA = succinate(2-)

Step 4. 4-coumaroyl-CoA+coumaroyl-CoA+malonyl-CoA+NADPH->isoliquiritigenin+coenzyme A+CO2+NADP++H2O
Equation: 4-coumaroyl-CoA + coumaroyl-CoA + NADPH + 3 Mal-CoA + H+ => isoliquiritigenin + 3 CO2 + NADP+ + H2O + 4 CoA-SH
Takes place in: cytosol
Catalyst: KN539120.1_FG007, acyltransferase activity, transferring groups other than amino-acyl groups (EC 2.3.1)

Genes (3): AMDW01038330.1_FG001, KN538740.1_FG014, KN539120.1_FG007